Regulon: Sme2.5_02533.1_g00002.1 targets (part 1 of 5)
Species: Solanum melongena
Database: PlantRegMap
Method: promoter scan with the factor's binding motif, no further support

Genes with the motif in their promoter (5730):
Sme2.5_00001.1_g00002.1, Sme2.5_00001.1_g00004.1, Sme2.5_00001.1_g00005.1, Sme2.5_00001.1_g00011.1, Sme2.5_00001.1_g00013.1, Sme2.5_00001.1_g00017.1, Sme2.5_00001.1_g00022.1, Sme2.5_00001.1_g00023.1, Sme2.5_00001.1_g00030.1, Sme2.5_00001.1_g00037.1, Sme2.5_00001.1_g00048.1, Sme2.5_00001.1_g00054.1, Sme2.5_00002.1_g00006.1, Sme2.5_00002.1_g00007.1, Sme2.5_00002.1_g00008.1, Sme2.5_00002.1_g00011.1, Sme2.5_00002.1_g00012.1, Sme2.5_00002.1_g00013.1, Sme2.5_00002.1_g00020.1, Sme2.5_00002.1_g00021.1, Sme2.5_00002.1_g00027.1, Sme2.5_00002.1_g00039.1, Sme2.5_00002.1_g00044.1, Sme2.5_00002.1_g00045.1, Sme2.5_00002.1_g00046.1,
Sme2.5_00003.1_g00004.1, Sme2.5_00003.1_g00016.1, Sme2.5_00003.1_g00020.1, Sme2.5_00003.1_g00021.1, Sme2.5_00003.1_g00024.1, Sme2.5_00003.1_g00028.1, Sme2.5_00003.1_g00029.1, Sme2.5_00003.1_g00032.1, Sme2.5_00003.1_g00043.1, Sme2.5_00003.1_g00046.1, Sme2.5_00003.1_g00050.1, Sme2.5_00003.1_g00060.1, Sme2.5_00004.1_g00011.1, Sme2.5_00004.1_g00016.1, Sme2.5_00004.1_g00024.1, Sme2.5_00004.1_g00026.1, Sme2.5_00004.1_g00031.1, Sme2.5_00005.1_g00003.1, Sme2.5_00005.1_g00011.1, Sme2.5_00005.1_g00016.1, Sme2.5_00005.1_g00018.1, Sme2.5_00005.1_g00022.1, Sme2.5_00005.1_g00029.1, Sme2.5_00005.1_g00030.1, Sme2.5_00006.1_g00009.1,
Sme2.5_00006.1_g00012.1, Sme2.5_00006.1_g00014.1, Sme2.5_00006.1_g00015.1, Sme2.5_00006.1_g00020.1, Sme2.5_00006.1_g00021.1, Sme2.5_00006.1_g00026.1, Sme2.5_00006.1_g00037.1, Sme2.5_00006.1_g00040.1, Sme2.5_00006.1_g00044.1, Sme2.5_00007.1_g00001.1, Sme2.5_00007.1_g00007.1, Sme2.5_00007.1_g00019.1, Sme2.5_00007.1_g00026.1, Sme2.5_00008.1_g00004.1, Sme2.5_00008.1_g00007.1, Sme2.5_00008.1_g00008.1, Sme2.5_00008.1_g00018.1, Sme2.5_00008.1_g00031.1, Sme2.5_00009.1_g00016.1, Sme2.5_00009.1_g00032.1, Sme2.5_00009.1_g00036.1, Sme2.5_00009.1_g00037.1, Sme2.5_00009.1_g00042.1, Sme2.5_00009.1_g00044.1, Sme2.5_00010.1_g00007.1,
Sme2.5_00010.1_g00019.1, Sme2.5_00010.1_g00025.1, Sme2.5_00010.1_g00026.1, Sme2.5_00010.1_g00032.1, Sme2.5_00010.1_g00034.1, Sme2.5_00011.1_g00005.1, Sme2.5_00011.1_g00006.1, Sme2.5_00011.1_g00012.1, Sme2.5_00011.1_g00016.1, Sme2.5_00011.1_g00019.1, Sme2.5_00011.1_g00023.1, Sme2.5_00011.1_g00026.1, Sme2.5_00011.1_g00027.1, Sme2.5_00011.1_g00029.1, Sme2.5_00011.1_g00036.1, Sme2.5_00012.1_g00004.1, Sme2.5_00012.1_g00020.1, Sme2.5_00013.1_g00001.1, Sme2.5_00013.1_g00007.1, Sme2.5_00013.1_g00016.1, Sme2.5_00013.1_g00021.1, Sme2.5_00013.1_g00022.1, Sme2.5_00013.1_g00034.1, Sme2.5_00013.1_g00040.1, Sme2.5_00014.1_g00007.1,
Sme2.5_00014.1_g00033.1, Sme2.5_00015.1_g00001.1, Sme2.5_00015.1_g00011.1, Sme2.5_00015.1_g00017.1, Sme2.5_00015.1_g00020.1, Sme2.5_00015.1_g00022.1, Sme2.5_00015.1_g00024.1, Sme2.5_00015.1_g00028.1, Sme2.5_00016.1_g00006.1, Sme2.5_00016.1_g00013.1, Sme2.5_00016.1_g00014.1, Sme2.5_00016.1_g00015.1, Sme2.5_00016.1_g00020.1, Sme2.5_00016.1_g00026.1, Sme2.5_00017.1_g00004.1, Sme2.5_00017.1_g00008.1, Sme2.5_00017.1_g00009.1, Sme2.5_00017.1_g00033.1, Sme2.5_00017.1_g00039.1, Sme2.5_00017.1_g00048.1, Sme2.5_00018.1_g00008.1, Sme2.5_00018.1_g00010.1, Sme2.5_00018.1_g00016.1, Sme2.5_00018.1_g00028.1, Sme2.5_00018.1_g00031.1,
Sme2.5_00019.1_g00003.1, Sme2.5_00019.1_g00006.1, Sme2.5_00021.1_g00010.1, Sme2.5_00021.1_g00019.1, Sme2.5_00022.1_g00018.1, Sme2.5_00023.1_g00022.1, Sme2.5_00023.1_g00025.1, Sme2.5_00024.1_g00005.1, Sme2.5_00024.1_g00017.1, Sme2.5_00024.1_g00018.1, Sme2.5_00024.1_g00020.1, Sme2.5_00024.1_g00022.1, Sme2.5_00024.1_g00027.1, Sme2.5_00024.1_g00028.1, Sme2.5_00025.1_g00007.1, Sme2.5_00025.1_g00027.1, Sme2.5_00026.1_g00006.1, Sme2.5_00026.1_g00010.1, Sme2.5_00026.1_g00016.1, Sme2.5_00027.1_g00031.1, Sme2.5_00028.1_g00010.1, Sme2.5_00029.1_g00008.1, Sme2.5_00029.1_g00020.1, Sme2.5_00029.1_g00023.1, Sme2.5_00029.1_g00027.1,
Sme2.5_00029.1_g00030.1, Sme2.5_00029.1_g00032.1, Sme2.5_00030.1_g00001.1, Sme2.5_00030.1_g00014.1, Sme2.5_00031.1_g00009.1, Sme2.5_00031.1_g00018.1, Sme2.5_00032.1_g00002.1, Sme2.5_00033.1_g00001.1, Sme2.5_00033.1_g00003.1, Sme2.5_00033.1_g00004.1, Sme2.5_00033.1_g00015.1, Sme2.5_00033.1_g00019.1, Sme2.5_00033.1_g00021.1, Sme2.5_00033.1_g00022.1, Sme2.5_00033.1_g00028.1, Sme2.5_00034.1_g00006.1, Sme2.5_00034.1_g00010.1, Sme2.5_00034.1_g00015.1, Sme2.5_00034.1_g00020.1, Sme2.5_00034.1_g00022.1, Sme2.5_00035.1_g00002.1, Sme2.5_00035.1_g00006.1, Sme2.5_00036.1_g00003.1, Sme2.5_00036.1_g00025.1, Sme2.5_00036.1_g00028.1,
Sme2.5_00036.1_g00030.1, Sme2.5_00037.1_g00004.1, Sme2.5_00037.1_g00005.1, Sme2.5_00037.1_g00018.1, Sme2.5_00037.1_g00029.1, Sme2.5_00038.1_g00004.1, Sme2.5_00038.1_g00016.1, Sme2.5_00038.1_g00021.1, Sme2.5_00038.1_g00023.1, Sme2.5_00039.1_g00013.1, Sme2.5_00039.1_g00015.1, Sme2.5_00039.1_g00023.1, Sme2.5_00040.1_g00013.1, Sme2.5_00040.1_g00021.1, Sme2.5_00041.1_g00005.1, Sme2.5_00041.1_g00016.1, Sme2.5_00041.1_g00018.1, Sme2.5_00041.1_g00019.1, Sme2.5_00041.1_g00027.1, Sme2.5_00042.1_g00002.1, Sme2.5_00042.1_g00006.1, Sme2.5_00042.1_g00007.1, Sme2.5_00042.1_g00024.1, Sme2.5_00043.1_g00013.1, Sme2.5_00043.1_g00014.1,
Sme2.5_00043.1_g00019.1, Sme2.5_00044.1_g00020.1, Sme2.5_00044.1_g00024.1, Sme2.5_00045.1_g00013.1, Sme2.5_00045.1_g00021.1, Sme2.5_00046.1_g00016.1, Sme2.5_00047.1_g00002.1, Sme2.5_00047.1_g00016.1, Sme2.5_00047.1_g00018.1, Sme2.5_00047.1_g00024.1, Sme2.5_00048.1_g00001.1, Sme2.5_00048.1_g00005.1, Sme2.5_00048.1_g00010.1, Sme2.5_00048.1_g00012.1, Sme2.5_00048.1_g00014.1, Sme2.5_00048.1_g00016.1, Sme2.5_00049.1_g00004.1, Sme2.5_00049.1_g00010.1, Sme2.5_00049.1_g00021.1, Sme2.5_00049.1_g00022.1, Sme2.5_00049.1_g00027.1, Sme2.5_00049.1_g00028.1, Sme2.5_00050.1_g00010.1, Sme2.5_00051.1_g00003.1, Sme2.5_00051.1_g00019.1,
Sme2.5_00052.1_g00016.1, Sme2.5_00053.1_g00031.1, Sme2.5_00056.1_g00018.1, Sme2.5_00056.1_g00022.1, Sme2.5_00056.1_g00024.1, Sme2.5_00057.1_g00004.1, Sme2.5_00057.1_g00005.1, Sme2.5_00057.1_g00016.1, Sme2.5_00057.1_g00018.1, Sme2.5_00057.1_g00025.1, Sme2.5_00057.1_g00033.1, Sme2.5_00057.1_g00034.1, Sme2.5_00058.1_g00004.1, Sme2.5_00058.1_g00011.1, Sme2.5_00058.1_g00013.1, Sme2.5_00058.1_g00018.1, Sme2.5_00059.1_g00014.1, Sme2.5_00059.1_g00019.1, Sme2.5_00060.1_g00003.1, Sme2.5_00061.1_g00006.1, Sme2.5_00061.1_g00007.1, Sme2.5_00062.1_g00017.1, Sme2.5_00062.1_g00019.1, Sme2.5_00063.1_g00004.1, Sme2.5_00063.1_g00021.1,
Sme2.5_00064.1_g00006.1, Sme2.5_00064.1_g00011.1, Sme2.5_00064.1_g00020.1, Sme2.5_00064.1_g00022.1, Sme2.5_00064.1_g00024.1, Sme2.5_00064.1_g00025.1, Sme2.5_00064.1_g00029.1, Sme2.5_00065.1_g00002.1, Sme2.5_00065.1_g00007.1, Sme2.5_00065.1_g00019.1, Sme2.5_00066.1_g00013.1, Sme2.5_00066.1_g00030.1, Sme2.5_00066.1_g00034.1, Sme2.5_00067.1_g00001.1, Sme2.5_00067.1_g00005.1, Sme2.5_00068.1_g00008.1, Sme2.5_00068.1_g00031.1, Sme2.5_00070.1_g00004.1, Sme2.5_00070.1_g00014.1, Sme2.5_00071.1_g00007.1, Sme2.5_00072.1_g00014.1, Sme2.5_00072.1_g00020.1, Sme2.5_00074.1_g00005.1, Sme2.5_00075.1_g00002.1, Sme2.5_00075.1_g00020.1,
Sme2.5_00075.1_g00021.1, Sme2.5_00075.1_g00022.1, Sme2.5_00075.1_g00025.1, Sme2.5_00076.1_g00008.1, Sme2.5_00076.1_g00016.1, Sme2.5_00077.1_g00002.1, Sme2.5_00077.1_g00011.1, Sme2.5_00077.1_g00018.1, Sme2.5_00078.1_g00011.1, Sme2.5_00079.1_g00004.1, Sme2.5_00081.1_g00001.1, Sme2.5_00081.1_g00013.1, Sme2.5_00081.1_g00016.1, Sme2.5_00081.1_g00027.1, Sme2.5_00082.1_g00001.1, Sme2.5_00083.1_g00004.1, Sme2.5_00083.1_g00009.1, Sme2.5_00083.1_g00013.1, Sme2.5_00083.1_g00014.1, Sme2.5_00083.1_g00020.1, Sme2.5_00085.1_g00007.1, Sme2.5_00085.1_g00008.1, Sme2.5_00085.1_g00014.1, Sme2.5_00085.1_g00015.1, Sme2.5_00085.1_g00026.1,
Sme2.5_00085.1_g00042.1, Sme2.5_00085.1_g00043.1, Sme2.5_00086.1_g00011.1, Sme2.5_00086.1_g00015.1, Sme2.5_00086.1_g00016.1, Sme2.5_00087.1_g00005.1, Sme2.5_00087.1_g00013.1, Sme2.5_00087.1_g00024.1, Sme2.5_00087.1_g00027.1, Sme2.5_00087.1_g00028.1, Sme2.5_00088.1_g00003.1, Sme2.5_00088.1_g00013.1, Sme2.5_00088.1_g00020.1, Sme2.5_00088.1_g00022.1, Sme2.5_00089.1_g00015.1, Sme2.5_00090.1_g00005.1, Sme2.5_00091.1_g00022.1, Sme2.5_00092.1_g00001.1, Sme2.5_00093.1_g00008.1, Sme2.5_00094.1_g00006.1, Sme2.5_00094.1_g00015.1, Sme2.5_00094.1_g00023.1, Sme2.5_00094.1_g00024.1, Sme2.5_00095.1_g00009.1, Sme2.5_00095.1_g00011.1,
Sme2.5_00095.1_g00012.1, Sme2.5_00095.1_g00016.1, Sme2.5_00096.1_g00006.1, Sme2.5_00096.1_g00008.1, Sme2.5_00097.1_g00007.1, Sme2.5_00097.1_g00020.1, Sme2.5_00097.1_g00023.1, Sme2.5_00098.1_g00011.1, Sme2.5_00098.1_g00017.1, Sme2.5_00099.1_g00003.1, Sme2.5_00099.1_g00022.1, Sme2.5_00100.1_g00021.1, Sme2.5_00101.1_g00005.1, Sme2.5_00101.1_g00014.1, Sme2.5_00102.1_g00013.1, Sme2.5_00102.1_g00016.1, Sme2.5_00102.1_g00021.1, Sme2.5_00104.1_g00016.1, Sme2.5_00104.1_g00017.1, Sme2.5_00105.1_g00014.1, Sme2.5_00106.1_g00012.1, Sme2.5_00107.1_g00011.1, Sme2.5_00108.1_g00008.1, Sme2.5_00109.1_g00001.1, Sme2.5_00110.1_g00012.1,
Sme2.5_00110.1_g00019.1, Sme2.5_00111.1_g00006.1, Sme2.5_00112.1_g00011.1, Sme2.5_00112.1_g00018.1, Sme2.5_00112.1_g00024.1, Sme2.5_00112.1_g00025.1, Sme2.5_00112.1_g00028.1, Sme2.5_00113.1_g00021.1, Sme2.5_00114.1_g00010.1, Sme2.5_00115.1_g00002.1, Sme2.5_00115.1_g00005.1, Sme2.5_00115.1_g00021.1, Sme2.5_00116.1_g00010.1, Sme2.5_00116.1_g00013.1, Sme2.5_00116.1_g00020.1, Sme2.5_00117.1_g00012.1, Sme2.5_00117.1_g00013.1, Sme2.5_00117.1_g00014.1, Sme2.5_00118.1_g00005.1, Sme2.5_00118.1_g00039.1, Sme2.5_00120.1_g00004.1, Sme2.5_00120.1_g00008.1, Sme2.5_00120.1_g00009.1, Sme2.5_00121.1_g00004.1, Sme2.5_00121.1_g00009.1,
Sme2.5_00122.1_g00013.1, Sme2.5_00123.1_g00011.1, Sme2.5_00124.1_g00016.1, Sme2.5_00124.1_g00018.1, Sme2.5_00125.1_g00005.1, Sme2.5_00125.1_g00008.1, Sme2.5_00126.1_g00015.1, Sme2.5_00126.1_g00017.1, Sme2.5_00127.1_g00009.1, Sme2.5_00127.1_g00024.1, Sme2.5_00128.1_g00005.1, Sme2.5_00128.1_g00007.1, Sme2.5_00128.1_g00012.1, Sme2.5_00128.1_g00020.1, Sme2.5_00128.1_g00021.1, Sme2.5_00129.1_g00002.1, Sme2.5_00130.1_g00006.1, Sme2.5_00130.1_g00020.1, Sme2.5_00131.1_g00010.1, Sme2.5_00133.1_g00008.1, Sme2.5_00133.1_g00013.1, Sme2.5_00136.1_g00004.1, Sme2.5_00136.1_g00012.1, Sme2.5_00136.1_g00018.1, Sme2.5_00136.1_g00021.1,
Sme2.5_00140.1_g00008.1, Sme2.5_00141.1_g00006.1, Sme2.5_00141.1_g00007.1, Sme2.5_00141.1_g00012.1, Sme2.5_00141.1_g00018.1, Sme2.5_00141.1_g00020.1, Sme2.5_00142.1_g00003.1, Sme2.5_00142.1_g00008.1, Sme2.5_00142.1_g00009.1, Sme2.5_00142.1_g00011.1, Sme2.5_00144.1_g00011.1, Sme2.5_00144.1_g00022.1, Sme2.5_00145.1_g00006.1, Sme2.5_00146.1_g00014.1, Sme2.5_00146.1_g00020.1, Sme2.5_00146.1_g00021.1, Sme2.5_00146.1_g00023.1, Sme2.5_00147.1_g00019.1, Sme2.5_00148.1_g00003.1, Sme2.5_00150.1_g00015.1, Sme2.5_00151.1_g00003.1, Sme2.5_00151.1_g00010.1, Sme2.5_00151.1_g00013.1, Sme2.5_00153.1_g00007.1, Sme2.5_00155.1_g00014.1,
Sme2.5_00156.1_g00008.1, Sme2.5_00157.1_g00018.1, Sme2.5_00158.1_g00006.1, Sme2.5_00158.1_g00011.1, Sme2.5_00158.1_g00014.1, Sme2.5_00159.1_g00003.1, Sme2.5_00159.1_g00007.1, Sme2.5_00160.1_g00018.1, Sme2.5_00160.1_g00019.1, Sme2.5_00161.1_g00005.1, Sme2.5_00161.1_g00011.1, Sme2.5_00161.1_g00020.1, Sme2.5_00161.1_g00021.1, Sme2.5_00161.1_g00022.1, Sme2.5_00161.1_g00027.1, Sme2.5_00162.1_g00009.1, Sme2.5_00162.1_g00014.1, Sme2.5_00163.1_g00003.1, Sme2.5_00163.1_g00006.1, Sme2.5_00163.1_g00013.1, Sme2.5_00163.1_g00014.1, Sme2.5_00165.1_g00003.1, Sme2.5_00166.1_g00003.1, Sme2.5_00166.1_g00006.1, Sme2.5_00166.1_g00016.1,
Sme2.5_00166.1_g00021.1, Sme2.5_00167.1_g00011.1, Sme2.5_00170.1_g00020.1, Sme2.5_00171.1_g00003.1, Sme2.5_00171.1_g00004.1, Sme2.5_00171.1_g00010.1, Sme2.5_00172.1_g00005.1, Sme2.5_00172.1_g00014.1, Sme2.5_00172.1_g00022.1, Sme2.5_00172.1_g00027.1, Sme2.5_00173.1_g00006.1, Sme2.5_00173.1_g00008.1, Sme2.5_00173.1_g00009.1, Sme2.5_00173.1_g00020.1, Sme2.5_00174.1_g00001.1, Sme2.5_00174.1_g00015.1, Sme2.5_00175.1_g00001.1, Sme2.5_00175.1_g00003.1, Sme2.5_00175.1_g00005.1, Sme2.5_00175.1_g00007.1, Sme2.5_00175.1_g00013.1, Sme2.5_00175.1_g00021.1, Sme2.5_00175.1_g00022.1, Sme2.5_00176.1_g00001.1, Sme2.5_00176.1_g00008.1,
Sme2.5_00179.1_g00002.1, Sme2.5_00179.1_g00003.1, Sme2.5_00179.1_g00012.1, Sme2.5_00179.1_g00026.1, Sme2.5_00181.1_g00001.1, Sme2.5_00182.1_g00024.1, Sme2.5_00183.1_g00010.1, Sme2.5_00183.1_g00016.1, Sme2.5_00183.1_g00018.1, Sme2.5_00185.1_g00012.1, Sme2.5_00186.1_g00015.1, Sme2.5_00187.1_g00004.1, Sme2.5_00187.1_g00022.1, Sme2.5_00188.1_g00009.1, Sme2.5_00191.1_g00004.1, Sme2.5_00191.1_g00013.1, Sme2.5_00191.1_g00016.1, Sme2.5_00192.1_g00001.1, Sme2.5_00192.1_g00012.1, Sme2.5_00193.1_g00005.1, Sme2.5_00193.1_g00007.1, Sme2.5_00194.1_g00004.1, Sme2.5_00194.1_g00009.1, Sme2.5_00195.1_g00011.1, Sme2.5_00195.1_g00015.1,
Sme2.5_00196.1_g00008.1, Sme2.5_00196.1_g00019.1, Sme2.5_00197.1_g00002.1, Sme2.5_00197.1_g00006.1, Sme2.5_00197.1_g00016.1, Sme2.5_00198.1_g00008.1, Sme2.5_00201.1_g00004.1, Sme2.5_00201.1_g00015.1, Sme2.5_00201.1_g00016.1, Sme2.5_00202.1_g00009.1, Sme2.5_00202.1_g00010.1, Sme2.5_00203.1_g00001.1, Sme2.5_00203.1_g00012.1, Sme2.5_00204.1_g00007.1, Sme2.5_00204.1_g00011.1, Sme2.5_00204.1_g00015.1, Sme2.5_00204.1_g00022.1, Sme2.5_00205.1_g00010.1, Sme2.5_00207.1_g00005.1, Sme2.5_00208.1_g00011.1, Sme2.5_00209.1_g00001.1, Sme2.5_00209.1_g00007.1, Sme2.5_00209.1_g00011.1, Sme2.5_00209.1_g00012.1, Sme2.5_00209.1_g00016.1,
Sme2.5_00211.1_g00005.1, Sme2.5_00211.1_g00011.1, Sme2.5_00211.1_g00016.1, Sme2.5_00212.1_g00028.1, Sme2.5_00213.1_g00005.1, Sme2.5_00213.1_g00006.1, Sme2.5_00213.1_g00009.1, Sme2.5_00215.1_g00002.1, Sme2.5_00216.1_g00006.1, Sme2.5_00216.1_g00011.1, Sme2.5_00216.1_g00013.1, Sme2.5_00216.1_g00021.1, Sme2.5_00216.1_g00025.1, Sme2.5_00216.1_g00026.1, Sme2.5_00218.1_g00001.1, Sme2.5_00218.1_g00011.1, Sme2.5_00221.1_g00015.1, Sme2.5_00222.1_g00009.1, Sme2.5_00222.1_g00011.1, Sme2.5_00222.1_g00022.1, Sme2.5_00223.1_g00006.1, Sme2.5_00225.1_g00004.1, Sme2.5_00225.1_g00010.1, Sme2.5_00225.1_g00016.1, Sme2.5_00225.1_g00018.1,
Sme2.5_00225.1_g00026.1, Sme2.5_00225.1_g00030.1, Sme2.5_00225.1_g00036.1, Sme2.5_00225.1_g00037.1, Sme2.5_00225.1_g00038.1, Sme2.5_00226.1_g00029.1, Sme2.5_00226.1_g00033.1, Sme2.5_00230.1_g00003.1, Sme2.5_00230.1_g00014.1, Sme2.5_00230.1_g00018.1, Sme2.5_00232.1_g00001.1, Sme2.5_00232.1_g00006.1, Sme2.5_00233.1_g00005.1, Sme2.5_00234.1_g00005.1, Sme2.5_00234.1_g00010.1, Sme2.5_00234.1_g00016.1, Sme2.5_00236.1_g00016.1, Sme2.5_00236.1_g00018.1, Sme2.5_00236.1_g00021.1, Sme2.5_00237.1_g00008.1, Sme2.5_00238.1_g00001.1, Sme2.5_00238.1_g00013.1, Sme2.5_00239.1_g00003.1, Sme2.5_00243.1_g00003.1, Sme2.5_00243.1_g00015.1,
Sme2.5_00243.1_g00018.1, Sme2.5_00245.1_g00002.1, Sme2.5_00246.1_g00004.1, Sme2.5_00246.1_g00015.1, Sme2.5_00247.1_g00023.1, Sme2.5_00248.1_g00021.1, Sme2.5_00249.1_g00006.1, Sme2.5_00250.1_g00006.1, Sme2.5_00250.1_g00010.1, Sme2.5_00250.1_g00014.1, Sme2.5_00252.1_g00008.1, Sme2.5_00254.1_g00010.1, Sme2.5_00254.1_g00019.1, Sme2.5_00255.1_g00011.1, Sme2.5_00256.1_g00009.1, Sme2.5_00258.1_g00001.1, Sme2.5_00258.1_g00012.1, Sme2.5_00261.1_g00013.1, Sme2.5_00262.1_g00014.1, Sme2.5_00264.1_g00003.1, Sme2.5_00264.1_g00005.1, Sme2.5_00264.1_g00014.1, Sme2.5_00264.1_g00022.1, Sme2.5_00268.1_g00004.1, Sme2.5_00268.1_g00009.1,
Sme2.5_00269.1_g00003.1, Sme2.5_00269.1_g00011.1, Sme2.5_00274.1_g00012.1, Sme2.5_00275.1_g00001.1, Sme2.5_00275.1_g00003.1, Sme2.5_00275.1_g00007.1, Sme2.5_00275.1_g00014.1, Sme2.5_00276.1_g00001.1, Sme2.5_00277.1_g00007.1, Sme2.5_00282.1_g00016.1, Sme2.5_00283.1_g00013.1, Sme2.5_00284.1_g00003.1, Sme2.5_00284.1_g00005.1, Sme2.5_00284.1_g00007.1, Sme2.5_00284.1_g00008.1, Sme2.5_00286.1_g00010.1, Sme2.5_00287.1_g00001.1, Sme2.5_00287.1_g00005.1, Sme2.5_00287.1_g00008.1, Sme2.5_00287.1_g00010.1, Sme2.5_00288.1_g00002.1, Sme2.5_00288.1_g00019.1, Sme2.5_00289.1_g00002.1, Sme2.5_00289.1_g00019.1, Sme2.5_00290.1_g00010.1,
Sme2.5_00291.1_g00018.1, Sme2.5_00292.1_g00005.1, Sme2.5_00292.1_g00008.1, Sme2.5_00293.1_g00012.1, Sme2.5_00297.1_g00005.1, Sme2.5_00297.1_g00007.1, Sme2.5_00297.1_g00010.1, Sme2.5_00298.1_g00013.1, Sme2.5_00298.1_g00015.1, Sme2.5_00299.1_g00010.1, Sme2.5_00299.1_g00012.1, Sme2.5_00299.1_g00014.1, Sme2.5_00300.1_g00014.1, Sme2.5_00302.1_g00005.1, Sme2.5_00303.1_g00009.1, Sme2.5_00304.1_g00016.1, Sme2.5_00305.1_g00001.1, Sme2.5_00306.1_g00004.1, Sme2.5_00307.1_g00013.1, Sme2.5_00308.1_g00009.1, Sme2.5_00310.1_g00002.1, Sme2.5_00310.1_g00012.1, Sme2.5_00311.1_g00001.1, Sme2.5_00312.1_g00002.1, Sme2.5_00312.1_g00012.1,
Sme2.5_00316.1_g00011.1, Sme2.5_00317.1_g00014.1, Sme2.5_00317.1_g00016.1, Sme2.5_00317.1_g00017.1, Sme2.5_00319.1_g00001.1, Sme2.5_00319.1_g00002.1, Sme2.5_00319.1_g00003.1, Sme2.5_00319.1_g00004.1, Sme2.5_00319.1_g00008.1, Sme2.5_00319.1_g00014.1, Sme2.5_00319.1_g00018.1, Sme2.5_00320.1_g00002.1, Sme2.5_00320.1_g00011.1, Sme2.5_00320.1_g00012.1, Sme2.5_00320.1_g00014.1, Sme2.5_00321.1_g00007.1, Sme2.5_00323.1_g00012.1, Sme2.5_00324.1_g00009.1, Sme2.5_00324.1_g00014.1, Sme2.5_00325.1_g00010.1, Sme2.5_00325.1_g00011.1, Sme2.5_00325.1_g00018.1, Sme2.5_00326.1_g00004.1, Sme2.5_00326.1_g00007.1, Sme2.5_00327.1_g00009.1,
Sme2.5_00328.1_g00012.1, Sme2.5_00331.1_g00014.1, Sme2.5_00332.1_g00005.1, Sme2.5_00332.1_g00007.1, Sme2.5_00332.1_g00009.1, Sme2.5_00332.1_g00015.1, Sme2.5_00332.1_g00017.1, Sme2.5_00335.1_g00006.1, Sme2.5_00338.1_g00002.1, Sme2.5_00338.1_g00010.1, Sme2.5_00339.1_g00005.1, Sme2.5_00341.1_g00007.1, Sme2.5_00341.1_g00013.1, Sme2.5_00341.1_g00014.1, Sme2.5_00341.1_g00016.1, Sme2.5_00342.1_g00008.1, Sme2.5_00342.1_g00011.1, Sme2.5_00342.1_g00012.1, Sme2.5_00343.1_g00001.1, Sme2.5_00344.1_g00009.1, Sme2.5_00344.1_g00012.1, Sme2.5_00345.1_g00004.1, Sme2.5_00345.1_g00006.1, Sme2.5_00345.1_g00008.1, Sme2.5_00345.1_g00010.1,
Sme2.5_00345.1_g00021.1, Sme2.5_00347.1_g00007.1, Sme2.5_00348.1_g00014.1, Sme2.5_00348.1_g00016.1, Sme2.5_00351.1_g00014.1, Sme2.5_00351.1_g00017.1, Sme2.5_00351.1_g00021.1, Sme2.5_00351.1_g00023.1, Sme2.5_00353.1_g00015.1, Sme2.5_00354.1_g00012.1, Sme2.5_00355.1_g00004.1, Sme2.5_00355.1_g00005.1, Sme2.5_00357.1_g00002.1, Sme2.5_00357.1_g00014.1, Sme2.5_00360.1_g00006.1, Sme2.5_00361.1_g00002.1, Sme2.5_00361.1_g00014.1, Sme2.5_00363.1_g00006.1, Sme2.5_00364.1_g00005.1, Sme2.5_00365.1_g00011.1, Sme2.5_00366.1_g00015.1, Sme2.5_00368.1_g00002.1, Sme2.5_00368.1_g00013.1, Sme2.5_00370.1_g00010.1, Sme2.5_00371.1_g00002.1,
Sme2.5_00371.1_g00003.1, Sme2.5_00371.1_g00005.1, Sme2.5_00371.1_g00013.1, Sme2.5_00372.1_g00001.1, Sme2.5_00372.1_g00006.1, Sme2.5_00373.1_g00012.1, Sme2.5_00373.1_g00016.1, Sme2.5_00374.1_g00006.1, Sme2.5_00374.1_g00014.1, Sme2.5_00374.1_g00015.1, Sme2.5_00377.1_g00003.1, Sme2.5_00377.1_g00009.1, Sme2.5_00378.1_g00002.1, Sme2.5_00378.1_g00003.1, Sme2.5_00378.1_g00008.1, Sme2.5_00378.1_g00010.1, Sme2.5_00378.1_g00020.1, Sme2.5_00379.1_g00007.1, Sme2.5_00381.1_g00003.1, Sme2.5_00381.1_g00009.1, Sme2.5_00382.1_g00005.1, Sme2.5_00382.1_g00017.1, Sme2.5_00386.1_g00007.1, Sme2.5_00387.1_g00013.1, Sme2.5_00388.1_g00006.1,
Sme2.5_00392.1_g00023.1, Sme2.5_00393.1_g00005.1, Sme2.5_00394.1_g00017.1, Sme2.5_00395.1_g00006.1, Sme2.5_00395.1_g00014.1, Sme2.5_00396.1_g00013.1, Sme2.5_00396.1_g00016.1, Sme2.5_00396.1_g00026.1, Sme2.5_00398.1_g00020.1, Sme2.5_00398.1_g00025.1, Sme2.5_00398.1_g00027.1, Sme2.5_00398.1_g00034.1, Sme2.5_00399.1_g00001.1, Sme2.5_00399.1_g00008.1, Sme2.5_00400.1_g00009.1, Sme2.5_00401.1_g00016.1, Sme2.5_00402.1_g00001.1, Sme2.5_00402.1_g00003.1, Sme2.5_00404.1_g00008.1, Sme2.5_00404.1_g00014.1, Sme2.5_00405.1_g00007.1, Sme2.5_00405.1_g00018.1, Sme2.5_00406.1_g00014.1, Sme2.5_00407.1_g00008.1, Sme2.5_00407.1_g00013.1,
Sme2.5_00407.1_g00015.1, Sme2.5_00407.1_g00023.1, Sme2.5_00410.1_g00003.1, Sme2.5_00411.1_g00007.1, Sme2.5_00411.1_g00009.1, Sme2.5_00412.1_g00006.1, Sme2.5_00414.1_g00001.1, Sme2.5_00414.1_g00009.1, Sme2.5_00414.1_g00010.1, Sme2.5_00415.1_g00012.1, Sme2.5_00416.1_g00005.1, Sme2.5_00417.1_g00002.1, Sme2.5_00417.1_g00007.1, Sme2.5_00417.1_g00018.1, Sme2.5_00417.1_g00021.1, Sme2.5_00418.1_g00005.1, Sme2.5_00418.1_g00008.1, Sme2.5_00419.1_g00004.1, Sme2.5_00420.1_g00011.1, Sme2.5_00420.1_g00014.1, Sme2.5_00420.1_g00015.1, Sme2.5_00420.1_g00016.1, Sme2.5_00420.1_g00018.1, Sme2.5_00421.1_g00010.1, Sme2.5_00421.1_g00012.1,
Sme2.5_00421.1_g00016.1, Sme2.5_00422.1_g00014.1, Sme2.5_00423.1_g00004.1, Sme2.5_00423.1_g00011.1, Sme2.5_00423.1_g00016.1, Sme2.5_00430.1_g00010.1, Sme2.5_00430.1_g00013.1, Sme2.5_00431.1_g00006.1, Sme2.5_00431.1_g00009.1, Sme2.5_00431.1_g00010.1, Sme2.5_00432.1_g00004.1, Sme2.5_00433.1_g00008.1, Sme2.5_00434.1_g00006.1, Sme2.5_00434.1_g00021.1, Sme2.5_00435.1_g00004.1, Sme2.5_00436.1_g00009.1, Sme2.5_00437.1_g00001.1, Sme2.5_00437.1_g00005.1, Sme2.5_00438.1_g00008.1, Sme2.5_00439.1_g00001.1, Sme2.5_00439.1_g00003.1, Sme2.5_00440.1_g00008.1, Sme2.5_00440.1_g00011.1, Sme2.5_00441.1_g00005.1, Sme2.5_00441.1_g00006.1,
Sme2.5_00441.1_g00011.1, Sme2.5_00441.1_g00013.1, Sme2.5_00442.1_g00001.1, Sme2.5_00442.1_g00005.1, Sme2.5_00442.1_g00006.1, Sme2.5_00442.1_g00012.1, Sme2.5_00443.1_g00008.1, Sme2.5_00444.1_g00003.1, Sme2.5_00444.1_g00014.1, Sme2.5_00446.1_g00002.1, Sme2.5_00446.1_g00004.1, Sme2.5_00446.1_g00010.1, Sme2.5_00446.1_g00019.1, Sme2.5_00446.1_g00026.1, Sme2.5_00446.1_g00027.1, Sme2.5_00447.1_g00002.1, Sme2.5_00447.1_g00005.1, Sme2.5_00447.1_g00009.1, Sme2.5_00448.1_g00015.1, Sme2.5_00450.1_g00014.1, Sme2.5_00451.1_g00002.1, Sme2.5_00451.1_g00007.1, Sme2.5_00452.1_g00014.1, Sme2.5_00455.1_g00009.1, Sme2.5_00455.1_g00010.1,
Sme2.5_00455.1_g00014.1, Sme2.5_00456.1_g00003.1, Sme2.5_00456.1_g00004.1, Sme2.5_00456.1_g00009.1, Sme2.5_00456.1_g00010.1, Sme2.5_00457.1_g00006.1, Sme2.5_00457.1_g00008.1, Sme2.5_00458.1_g00012.1, Sme2.5_00459.1_g00006.1, Sme2.5_00460.1_g00011.1, Sme2.5_00461.1_g00003.1, Sme2.5_00461.1_g00008.1, Sme2.5_00467.1_g00012.1, Sme2.5_00468.1_g00007.1, Sme2.5_00468.1_g00008.1, Sme2.5_00468.1_g00012.1, Sme2.5_00468.1_g00020.1, Sme2.5_00469.1_g00006.1, Sme2.5_00469.1_g00015.1, Sme2.5_00471.1_g00001.1, Sme2.5_00471.1_g00002.1, Sme2.5_00473.1_g00002.1, Sme2.5_00474.1_g00003.1, Sme2.5_00474.1_g00012.1, Sme2.5_00474.1_g00018.1,
Sme2.5_00475.1_g00006.1, Sme2.5_00475.1_g00010.1, Sme2.5_00479.1_g00007.1, Sme2.5_00482.1_g00012.1, Sme2.5_00484.1_g00009.1, Sme2.5_00487.1_g00003.1, Sme2.5_00488.1_g00011.1, Sme2.5_00488.1_g00012.1, Sme2.5_00488.1_g00025.1, Sme2.5_00488.1_g00026.1, Sme2.5_00490.1_g00007.1, Sme2.5_00491.1_g00013.1, Sme2.5_00491.1_g00015.1, Sme2.5_00492.1_g00002.1, Sme2.5_00493.1_g00001.1, Sme2.5_00493.1_g00003.1, Sme2.5_00495.1_g00004.1, Sme2.5_00495.1_g00006.1, Sme2.5_00495.1_g00008.1, Sme2.5_00497.1_g00002.1, Sme2.5_00497.1_g00012.1, Sme2.5_00497.1_g00013.1, Sme2.5_00498.1_g00008.1, Sme2.5_00498.1_g00011.1, Sme2.5_00499.1_g00002.1,
Sme2.5_00499.1_g00004.1, Sme2.5_00499.1_g00008.1, Sme2.5_00499.1_g00014.1, Sme2.5_00502.1_g00002.1, Sme2.5_00502.1_g00012.1, Sme2.5_00503.1_g00002.1, Sme2.5_00503.1_g00009.1, Sme2.5_00504.1_g00010.1, Sme2.5_00505.1_g00004.1, Sme2.5_00505.1_g00011.1, Sme2.5_00505.1_g00013.1, Sme2.5_00505.1_g00017.1, Sme2.5_00507.1_g00003.1, Sme2.5_00507.1_g00004.1, Sme2.5_00507.1_g00010.1, Sme2.5_00507.1_g00012.1, Sme2.5_00507.1_g00013.1, Sme2.5_00508.1_g00007.1, Sme2.5_00510.1_g00006.1, Sme2.5_00514.1_g00006.1, Sme2.5_00514.1_g00009.1, Sme2.5_00514.1_g00015.1, Sme2.5_00516.1_g00009.1, Sme2.5_00517.1_g00014.1, Sme2.5_00518.1_g00003.1,
Sme2.5_00519.1_g00015.1, Sme2.5_00521.1_g00001.1, Sme2.5_00521.1_g00005.1, Sme2.5_00523.1_g00004.1, Sme2.5_00524.1_g00004.1, Sme2.5_00524.1_g00014.1, Sme2.5_00526.1_g00007.1, Sme2.5_00527.1_g00010.1, Sme2.5_00528.1_g00008.1, Sme2.5_00528.1_g00011.1, Sme2.5_00528.1_g00013.1, Sme2.5_00528.1_g00016.1, Sme2.5_00528.1_g00018.1, Sme2.5_00528.1_g00021.1, Sme2.5_00528.1_g00022.1, Sme2.5_00528.1_g00023.1, Sme2.5_00528.1_g00027.1, Sme2.5_00529.1_g00004.1, Sme2.5_00529.1_g00005.1, Sme2.5_00531.1_g00010.1, Sme2.5_00531.1_g00013.1, Sme2.5_00532.1_g00009.1, Sme2.5_00534.1_g00002.1, Sme2.5_00534.1_g00010.1, Sme2.5_00535.1_g00001.1,
Sme2.5_00535.1_g00012.1, Sme2.5_00536.1_g00007.1, Sme2.5_00536.1_g00017.1, Sme2.5_00537.1_g00010.1, Sme2.5_00538.1_g00007.1, Sme2.5_00539.1_g00005.1, Sme2.5_00540.1_g00004.1, Sme2.5_00541.1_g00015.1, Sme2.5_00544.1_g00008.1, Sme2.5_00545.1_g00001.1, Sme2.5_00550.1_g00023.1, Sme2.5_00550.1_g00025.1, Sme2.5_00551.1_g00006.1, Sme2.5_00551.1_g00008.1, Sme2.5_00554.1_g00017.1, Sme2.5_00555.1_g00002.1, Sme2.5_00555.1_g00007.1, Sme2.5_00555.1_g00009.1, Sme2.5_00556.1_g00005.1, Sme2.5_00556.1_g00017.1, Sme2.5_00556.1_g00019.1, Sme2.5_00557.1_g00016.1, Sme2.5_00557.1_g00017.1, Sme2.5_00558.1_g00013.1, Sme2.5_00559.1_g00001.1,
Sme2.5_00559.1_g00004.1, Sme2.5_00562.1_g00016.1, Sme2.5_00563.1_g00006.1, Sme2.5_00564.1_g00001.1, Sme2.5_00565.1_g00001.1, Sme2.5_00565.1_g00005.1, Sme2.5_00565.1_g00006.1, Sme2.5_00565.1_g00010.1, Sme2.5_00567.1_g00006.1, Sme2.5_00569.1_g00004.1, Sme2.5_00569.1_g00009.1, Sme2.5_00569.1_g00010.1, Sme2.5_00569.1_g00011.1, Sme2.5_00570.1_g00008.1, Sme2.5_00571.1_g00009.1, Sme2.5_00571.1_g00010.1, Sme2.5_00572.1_g00004.1, Sme2.5_00572.1_g00006.1, Sme2.5_00572.1_g00008.1, Sme2.5_00573.1_g00003.1, Sme2.5_00573.1_g00008.1, Sme2.5_00574.1_g00008.1, Sme2.5_00575.1_g00004.1, Sme2.5_00575.1_g00013.1, Sme2.5_00579.1_g00004.1,
Sme2.5_00579.1_g00007.1, Sme2.5_00580.1_g00002.1, Sme2.5_00580.1_g00005.1, Sme2.5_00581.1_g00002.1, Sme2.5_00581.1_g00008.1, Sme2.5_00582.1_g00017.1, Sme2.5_00583.1_g00009.1, Sme2.5_00584.1_g00013.1, Sme2.5_00584.1_g00018.1, Sme2.5_00584.1_g00019.1, Sme2.5_00584.1_g00021.1, Sme2.5_00587.1_g00012.1, Sme2.5_00588.1_g00011.1, Sme2.5_00590.1_g00004.1, Sme2.5_00591.1_g00011.1, Sme2.5_00592.1_g00010.1, Sme2.5_00593.1_g00003.1, Sme2.5_00593.1_g00013.1, Sme2.5_00594.1_g00002.1, Sme2.5_00594.1_g00007.1, Sme2.5_00596.1_g00010.1, Sme2.5_00597.1_g00006.1, Sme2.5_00599.1_g00009.1, Sme2.5_00600.1_g00013.1, Sme2.5_00600.1_g00015.1,
Sme2.5_00600.1_g00016.1, Sme2.5_00601.1_g00006.1, Sme2.5_00601.1_g00010.1, Sme2.5_00601.1_g00014.1, Sme2.5_00601.1_g00017.1, Sme2.5_00601.1_g00019.1, Sme2.5_00602.1_g00002.1, Sme2.5_00604.1_g00002.1, Sme2.5_00604.1_g00003.1, Sme2.5_00604.1_g00008.1, Sme2.5_00605.1_g00003.1, Sme2.5_00605.1_g00009.1, Sme2.5_00605.1_g00011.1, Sme2.5_00605.1_g00012.1, Sme2.5_00607.1_g00002.1, Sme2.5_00607.1_g00005.1, Sme2.5_00609.1_g00005.1, Sme2.5_00609.1_g00015.1, Sme2.5_00610.1_g00007.1, Sme2.5_00611.1_g00009.1, Sme2.5_00612.1_g00002.1, Sme2.5_00613.1_g00007.1, Sme2.5_00614.1_g00002.1, Sme2.5_00615.1_g00002.1, Sme2.5_00615.1_g00011.1,
Sme2.5_00616.1_g00010.1, Sme2.5_00619.1_g00001.1, Sme2.5_00619.1_g00008.1, Sme2.5_00619.1_g00010.1, Sme2.5_00620.1_g00005.1, Sme2.5_00621.1_g00002.1, Sme2.5_00621.1_g00005.1, Sme2.5_00621.1_g00022.1, Sme2.5_00621.1_g00024.1, Sme2.5_00621.1_g00025.1, Sme2.5_00622.1_g00001.1, Sme2.5_00622.1_g00011.1, Sme2.5_00622.1_g00013.1, Sme2.5_00622.1_g00022.1, Sme2.5_00622.1_g00026.1, Sme2.5_00622.1_g00027.1, Sme2.5_00622.1_g00029.1, Sme2.5_00626.1_g00005.1, Sme2.5_00628.1_g00005.1, Sme2.5_00629.1_g00003.1, Sme2.5_00629.1_g00012.1, Sme2.5_00631.1_g00003.1, Sme2.5_00631.1_g00008.1, Sme2.5_00632.1_g00004.1, Sme2.5_00632.1_g00014.1,
Sme2.5_00632.1_g00025.1, Sme2.5_00634.1_g00005.1, Sme2.5_00636.1_g00006.1, Sme2.5_00639.1_g00001.1, Sme2.5_00639.1_g00006.1, Sme2.5_00640.1_g00005.1, Sme2.5_00641.1_g00003.1, Sme2.5_00641.1_g00006.1, Sme2.5_00642.1_g00007.1, Sme2.5_00643.1_g00006.1, Sme2.5_00645.1_g00001.1, Sme2.5_00645.1_g00002.1, Sme2.5_00645.1_g00004.1, Sme2.5_00645.1_g00008.1, Sme2.5_00646.1_g00004.1, Sme2.5_00646.1_g00009.1, Sme2.5_00646.1_g00010.1, Sme2.5_00646.1_g00011.1, Sme2.5_00646.1_g00014.1, Sme2.5_00646.1_g00015.1, Sme2.5_00648.1_g00001.1, Sme2.5_00648.1_g00017.1, Sme2.5_00649.1_g00001.1, Sme2.5_00650.1_g00014.1, Sme2.5_00651.1_g00010.1,
Sme2.5_00651.1_g00012.1, Sme2.5_00652.1_g00016.1, Sme2.5_00653.1_g00007.1, Sme2.5_00653.1_g00012.1, Sme2.5_00654.1_g00001.1, Sme2.5_00654.1_g00015.1, Sme2.5_00654.1_g00016.1, Sme2.5_00654.1_g00018.1, Sme2.5_00655.1_g00005.1, Sme2.5_00656.1_g00008.1, Sme2.5_00656.1_g00011.1, Sme2.5_00657.1_g00006.1, Sme2.5_00658.1_g00002.1, Sme2.5_00658.1_g00005.1, Sme2.5_00658.1_g00015.1, Sme2.5_00660.1_g00002.1, Sme2.5_00661.1_g00005.1, Sme2.5_00662.1_g00007.1, Sme2.5_00664.1_g00004.1, Sme2.5_00664.1_g00005.1, Sme2.5_00666.1_g00003.1, Sme2.5_00669.1_g00010.1, Sme2.5_00671.1_g00009.1, Sme2.5_00673.1_g00004.1, Sme2.5_00673.1_g00011.1,
Sme2.5_00675.1_g00002.1, Sme2.5_00675.1_g00006.1, Sme2.5_00675.1_g00012.1, Sme2.5_00676.1_g00004.1, Sme2.5_00677.1_g00016.1, Sme2.5_00678.1_g00006.1, Sme2.5_00678.1_g00010.1, Sme2.5_00678.1_g00016.1, Sme2.5_00680.1_g00003.1, Sme2.5_00681.1_g00002.1, Sme2.5_00681.1_g00004.1, Sme2.5_00681.1_g00006.1, Sme2.5_00682.1_g00006.1, Sme2.5_00683.1_g00009.1, Sme2.5_00687.1_g00021.1, Sme2.5_00688.1_g00004.1, Sme2.5_00688.1_g00006.1, Sme2.5_00690.1_g00007.1, Sme2.5_00690.1_g00010.1, Sme2.5_00690.1_g00011.1, Sme2.5_00690.1_g00015.1, Sme2.5_00690.1_g00016.1, Sme2.5_00693.1_g00004.1, Sme2.5_00693.1_g00009.1, Sme2.5_00694.1_g00004.1
